One subsystem of KBase model GCF_000092465.1, a genome-scale metabolic model of Staphylothermus hellenicus DSM 12710: 3 reactions and 1 gene.
The model file names no subsystems; reactions are grouped by the subsystem or pathway that their identifiers have in BiGG, VMH, KEGG or MetaCyc, so a group may be only a fragment of its pathway.

- H2O + LACT ⇌ D-Glucose + Galactose in the cytosol. Lactose galactohydrolase (EC 3.2.1.108, 3.2.1.23), encoded by bgaS.
- CO2 + 2 NH3 + Ureidoglycolate → 2 H2O + 2 H+ + Allantoate in the cytosol. allantoate amidohydrolase (EC 3.5.3.9), no gene assigned.
- 2 H+ + UMP + N-Acetyl-D-glucosamine1-phosphate → H2O + UDP-N-acetylglucosamine in the cytosol. UDP-N-acetyl-D-glucosamine pyrophosphohydrolase (periplasm) (EC 3.6.1.45), no gene assigned.

Subsystem: Alternate Carbon Metabolism